Organism: Solibacillus isronensis B3W22. Proteins placed by automatic annotation (unreviewed entries).

Other members. Genes: acuC (B857_03376, K1KVH0)

Pathway: acetoin degradation (ketone degradation) in Solibacillus isronensis B3W22.
